Exchange and demand reactions in Jannaschia pohangensis DSM 19073
Subsystem of EMBL GEMs Jannaschia pohangensis DSM 19073, a genome-scale metabolic model of Jannaschia pohangensis DSM 19073. It holds 154 reactions.

Boundary reactions, extracellular space, both ways: D-Glucose; H2O; 2',3'-Cyclic AMP; 2',3'-Cyclic CMP; 2',3'-Cyclic GMP; 2',3'-Cyclic UMP; 2-Dehydro-D-gluconate; H+; Bicarbonate; 2-Phosphoglycolate; L-Leucine; 3'-AMP; 3'-cmp; 3'-GMP; 3'-UMP; 4-Aminobenzoate; 4-Hydroxybenzaldehyde; L-Alanine; Chloride; Dextrin; 4-Aminobutanoate; Acetoacetate; Acetaldehyde; Acetate; Phosphate; Adenosine; Ammonium; L-Malate; D-Alanine; Glycine; L-Threonine; L-Arginine; Cys-Gly; Maltose; N-Acetyl-D-glucosamine(anhydrous)N-Acetylmuramic acid; D Arabinose; Fe3+; L-Lysine; Ornithine; L-Aspartate; L-Phenylalanine; Potassium; L-Proline; Methanol; Butanol; Butyrate (n-C4:0); Benzyl alcohol; Benzoate; Calcium; 1,5-Diaminopentane; Choline sulfate; Magnesium; Mn2+; Co2+; Zinc; Succinate; Formate; Oxalate; CO2; Cu2+; O2; L-Glutamate; Cytidine; Diacetyl; Decanoate (n-C10:0); Deoxyribose; 1-deoxy-D-xylulose; Phosphoethanolamine KDO(2)-lipid (A); D-Galacturonate; Ethanolamine; Ethanol; H2; Fe2+; Enterochelin; Fe-enterobactin; Formamide; D-Fructose; L-Fucose; Sn-Glycero-3-phosphocholine; Sn-Glycero-3-phospho-1-inositol; Glycerophosphoserine; D-Galactonate; D Galactarate; D-Galactarate; Reduced glutathione; D-Glucuronate; Glycerol 3-phosphate; Glycine betaine; Glycerol 2-phosphate; Glycerol; Guanosine; Guanine; Hydrogen sulfide; L-Histidine; 4-Hydroxyphenylacetate; Hypoxanthine; Taurine; L-Isoleucine; KDO(2)-lipid IV(A); Lactose; L-Lactate; D-Malate; Maltoheptaose; D-Mannose 6-phosphate; Two linked disacharide pentapeptide murein units (uncrosslinked, middle of chain); Two disacharide linked murein units, pentapeptide crosslinked tetrapeptide (A2pm->D-ala) (middle of chain); Three disacharide linked murein units (pentapeptide crosslinked tetrapeptide (A2pm->D-ala) tetrapeptide corsslinked tetrapeptide (A2pm->D-ala)) (middle of chain); Two disacharide linked murein units, tetrapeptide corsslinked tetrapeptide (A2pm->D-ala) (middle of chain); Three disacharide linked murein units (tetrapeptide crosslinked tetrapeptide (A2pm->D-ala) & tetrapeptide corsslinked tetrapeptide (A2pm->D-ala)) (middle of chain); Two linked disacharide pentapeptide and tetrapeptide murein units (uncrosslinked, middle of chain); Two linked disacharide tetrapeptide murein units (uncrosslinked, middle of chain); Two linked disacharide tetrapeptide and tripeptide murein units (uncrosslinked, middle of chain); Two linked disacharide pentapeptide and tripeptide murein units (uncrosslinked, middle of chain); Melibiose; L-Methionine; Molybdate; Undecaprenyl diphosphate; NMN; Nitrite; Nitrate; Uridine; Undecaprenyl diphosphate galactose-rhamnose-mannose-abequose-acetyl; Octanoate (n-C8:0); Phenylacetic acid; Propionate (n-C3:0); L-Prolinylglycine; Putrescine; Pyridoxine; Pyruvate; Sulfate; L-Valine; Raffinose; Ribitol; Spermidine; D-Ribose; Salmochelin-S4-Fe-III; Salmochelin-S4; D-Sorbitol; Sulfite; Sucrose; L-tartrate; Thiamin; Toluene; Trehalose; Thiosulfate; Undecaprenyl phosphate; Vanillate; Xanthine; D-Xylose.

Boundary reactions, cytosol, leaves the system: 2-Octaprenyl-6-hydroxyphenol; 5'-deoxyribose; Bis-molybdopterin guanine dinucleotide; Heme O; Siroheme.